A KEGG organism pathway
Organism: Rattus norvegicus (rat) (Eukaryotes > Animals > Mammals > Rodents)
The steps and any description are KEGG's general ones. This genome's genes are matched to them by orthology.

[Reaction sequence 1]
1) 1-Phosphatidyl-D-myo-inositol => (GlcNAc)1 (Ino-P)1. UDP-N-acetyl-D-glucosamine + 1-Phosphatidyl-D-myo-inositol <=> UDP + G00143 (R05916, EC 2.4.1.198). Catalysed by phosphatidylinositol N-acetylglucosaminyltransferase subunit A: Piga (363464); phosphatidylinositol N-acetylglucosaminyltransferase subunit H: Pigh (362756); phosphatidylinositol N-acetylglucosaminyltransferase subunit C: Pigc (364032); phosphatidylinositol N-acetylglucosaminyltransferase subunit Q: Pigq (287159); phosphatidylinositol N-acetylglucosaminyltransferase subunit P: Pigp (288238); dolichol phosphate-mannose biosynthesis regulatory protein: Dpm2 (29640); phosphatidylinositol N-acetylglucosaminyltransferase subunit Y: Pigy (100365921).
2) (GlcNAc)1 (Ino-P)1 => (GlcN)1 (Ino-P)1. G00143 + H2O <=> G00144 + Acetate (R05917, EC 3.5.1.89). Catalysed by N-acetylglucosaminylphosphatidylinositol deacetylase: Pigl (192263).
3) (GlcN)1 (Ino-P)1 => (GlcN)1 (Ino(acyl)-P)1. G00144 + Palmitoyl-CoA <=> G00145 + CoA (R05918, EC 2.3.-.-). Catalysed by glucosaminylphosphatidylinositol acyltransferase: Pigw (378774).
4) (GlcN)1 (Ino(acyl)-P)1 => (GlcN)1 (Ino(acyl)-P)1 (Man)1. Dolichyl phosphate D-mannose + G00145 <=> Dolichyl phosphate + G00146 (R05919, EC 2.4.1.-). Catalysed by GPI mannosyltransferase 1 subunit M: Pigm (79112); GPI mannosyltransferase 1 subunit X: Pigx (288041).
5) (GlcN)1 (Ino(acyl)-P)1 (Man)1 <=> (GlcN)1 (Ino(acyl)-P)1 (Man)2. G00146 + Dolichyl phosphate D-mannose <=> G13128 + Dolichyl phosphate (R12350, EC 2.4.1.-). Catalysed by GPI mannosyltransferase 2: Pigv (366478).
6) (GlcN)1 (Ino(acyl)-P)1 (Man)2 <=> (GlcN)1 (Ino(acyl)-P)1 (Man)2 (EtN)1 (P)1. G13128 + Phosphatidylethanolamine <=> G00148 + 1,2-Diacyl-sn-glycerol (R12351, EC 2.7.-.-). Catalysed by GPI ethanolamine phosphate transferase 1: Pign (309051).
7) (GlcN)1 (Ino(acyl)-P)1 (Man)2 (EtN)1 (P)1 => (GlcN)1 (Ino(acyl)-P)1 (Man)3 (EtN)1 (P)1. Dolichyl phosphate D-mannose + G00148 <=> Dolichyl phosphate + G00149 (R05922, EC 2.4.1.-). Catalysed by GPI mannosyltransferase 3: Pigb (315807).
8) (GlcN)1 (Ino(acyl)-P)1 (Man)3 (EtN)1 (P)1 => (GlcN)1 (Ino(acyl)-P)1 (Man)3 (EtN)2 (P)2. Phosphatidylethanolamine + G00149 <=> 1,2-Diacyl-sn-glycerol + G13044 (R08107, EC 2.7.-.-). Catalysed by GPI ethanolamine phosphate transferase 2/3 subunit F: Pigf (681086); GPI ethanolamine phosphate transferase 3 subunit O: Pigo (313341).
9) (GlcN)1 (Ino(acyl)-P)1 (Man)3 (EtN)2 (P)2 => (GlcN)1 (Ino(acyl)-P)1 (Man)3 (EtN)3 (P)3. Phosphatidylethanolamine + G13044 <=> 1,2-Diacyl-sn-glycerol + G13152 (R12702, EC 2.7.-.-). Catalysed by GPI ethanolamine phosphate transferase 2/3 subunit F: Pigf; ethanolamine phosphate transferase 2 subunit G: Pigg (100910143).

[Reaction sequence 2]
1) C22970 => C22971. C22970 + H2O <=> C22971 + Hexadecanoic acid (R13398, EC 3.-.-.-). Catalysed by GPI inositol-deacylase: Pgap1 (316400).
2) C22971 => C22963. C22971 + H2O <=> C22963 + Ethanolamine phosphate (R13399, EC 3.1.-.-). Catalysed by ethanolamine phosphate phosphodiesterase: Mppe1 (361344).
3) C22963 => C22964. C22963 + H2O <=> C22964 + Unsaturated fatty acid (R13394, EC 3.1.1.-). Catalysed by post-GPI attachment to proteins factor 3: Pgap3 (688174).
4) C22964 => C22965. C22964 + Stearoyl-CoA <=> C22965 + CoA (R13396, EC 2.3.1.-). Catalysed by post-GPI attachment to proteins factor 2: Pgap2 (116675).

[Further reactions]
  (GlcN)1 (Ino-P)1 => 6-(alpha-D-glucosaminyl)-1D-myo-inositol. G00144 + H2O <=> 6-(alpha-D-glucosaminyl)-1D-myo-inositol + Phosphatidate (R06623, EC 3.1.4.50). Catalysed by glycosylphosphatidylinositol phospholipase D: Gpld1 (291132).
  Dolichyl phosphate D-mannose + (GlcN)1 (Ino(acyl)-P)1 (Man)3 (EtN)1 (P)1 => (GlcN)1 (Ino(acyl)-P)1 (Man)4 (EtN)1 (P)1. Dolichyl phosphate D-mannose + G00149 <=> Dolichyl phosphate + G00140 (R07129, EC 2.4.1.-). Catalysed by GPI mannosyltransferase 4: Pigz (303872).
  (GlcN)1 (Ino(acyl)-P)1 (Man)4 (EtN)1 (P)1 + Phosphatidylethanolamine => (GlcN)1 (Ino(acyl)-P)1 (Man)4 (EtN)2 (P)2. Phosphatidylethanolamine + G00140 <=> 1,2-Diacyl-sn-glycerol + G00141 (R05923, EC 2.7.-.-). Catalysed by GPI ethanolamine phosphate transferase 2/3 subunit F: Pigf; GPI ethanolamine phosphate transferase 3 subunit O: Pigo.
  (GlcN)1 (Ino(acyl)-P)1 (Man)4 (EtN)2 (P)2 + Phosphatidylethanolamine => (GlcN)1 (Ino(acyl)-P)1 (Man)4 (EtN)3 (P)3. Phosphatidylethanolamine + G00141 <=> 1,2-Diacyl-sn-glycerol + G00151 (R05924, EC 2.7.-.-). Catalysed by GPI ethanolamine phosphate transferase 2/3 subunit F: Pigf; ethanolamine phosphate transferase 2 subunit G: Pigg.
  C22972 => Hexadecanoic acid + C22966. C22972 + H2O <=> C22966 + Hexadecanoic acid (R12687, EC 3.-.-.-). Catalysed by GPI inositol-deacylase: Pgap1.
  C22966 => C22967. C22966 + H2O <=> C22967 + Unsaturated fatty acid (R13395, EC 3.1.1.-). Catalysed by post-GPI attachment to proteins factor 3: Pgap3.
  (GlcN)1 (Man)3 (EtN)2 (P)2 (protein)1 (Ino-P)1 => (GalNAc)1 (GlcN)1 (Man)3 (EtN)2 (P)2 (protein)1 (Ino-P)1. UDP-N-acetyl-D-galactosamine + G13046 <=> UDP + G13350 (R13390). Catalysed by post-GPI attachment to proteins factor 4: Pgap4 (362518).
  (GalNAc)1 (GlcN)1 (Man)3 (EtN)2 (P)2 (protein)1 (Ino-P)1 => (Gal)1 (GalNAc)1 (GlcN)1 (Man)3 (EtN)2 (P)2 (protein)1 (Ino-P)1. UDP-D-galactose + G13350 <=> UDP + G13351 (R13391, EC 2.4.1.62). Catalysed by ganglioside galactosyltransferase: B3galt4 (171079).

[Other genes on the map]
  Pigk (295543): GPI-anchor transamidase precursor [K05290]
  Pigt (296360): GPI transamidase component PIG-T precursor [K05292]
  Gpaa1 (300046): glycosylphosphatidylinositol anchor attachment 1 protein [K05289]
  Pigs (303277): GPI transamidase component PIG-S [K05291]
  Pigu (353304): phosphatidylinositol glycan anchor biosynthesis class U protein precursor [K05293]

[Compounds on the reference map, across all species]
Palmitoyl-CoA; Hexadecanoic acid; Ethanolamine phosphate; Phosphatidylethanolamine; Stearoyl-CoA; 1-Phosphatidyl-D-myo-inositol; Cerotoyl-CoA; C22963; C22964; C22965; C22966; C22967; C22968; C22970; C22971; C22972; (GlcN)1 (Ino(acyl)-P)1 (Man)4 (EtN)1 (P)1; (GlcN)1 (Ino(acyl)-P)1 (Man)4 (EtN)2 (P)2; (GlcN)1 (Ino(acyl)-P)1 (Man)4 (EtN)3 (P)3 (protein)1; (GlcNAc)1 (Ino-P)1; (GlcN)1 (Ino-P)1; (GlcN)1 (Ino(acyl)-P)1; (GlcN)1 (Ino(acyl)-P)1 (Man)1; (GlcN)1 (Ino(acyl)-P)1 (Man)2 (EtN)1 (P)1; (GlcN)1 (Ino(acyl)-P)1 (Man)3 (EtN)1 (P)1; (GlcN)1 (Ino(acyl)-P)1 (Man)4 (EtN)3 (P)3; UDP-N-acetyl-D-glucosamine; Dolichyl phosphate D-mannose; 6-(alpha-D-glucosaminyl)-1D-myo-inositol; (GlcN)1 (Ino(acyl)-P)1 (Man)3 (EtN)2 (P)2; (GlcN)1 (Man)3 (EtN)2 (P)2 (protein)1 (Ino-P)1; (GlcN)1 (Ino(acyl)-P)1 (Man)2; (GlcN)1 (Ino(acyl)-P)1 (Man)3 (EtN)3 (P)3 (protein)1; (GlcN)1 (Man)3 (EtN)3 (P)3 (protein)1 (Ino-P)1; (GlcN)1 (Ino(acyl)-P)1 (Man)3 (EtN)3 (P)3; (GalNAc)1 (GlcN)1 (Man)3 (EtN)2 (P)2 (protein)1 (Ino-P)1; (Gal)1 (GalNAc)1 (GlcN)1 (Man)3 (EtN)2 (P)2 (protein)1 (Ino-P)1; (Gal)1 (GalNAc)1 (GlcN)1 (Man)3 (Neu5Ac)1 (EtN)2 (P)2 (protein)1 (Ino-P)1; (GlcN)1 (Man)4 (EtN)3 (P)3 (protein)1 (Ino-P)1; (GlcN)1 (Man)4 (EtN)3 (P)3 (protein)1 (Cer)1 (Ino-P)1; (GlcN)1 (Man)4 (EtN)2 (P)2 (protein)1 (Cer)1 (Ino-P)1; (GlcN)1 (Man)4 (EtN)1 (P)1 (protein)1 (Cer)1 (Ino-P)1; (GlcN)1 (Man)5 (EtN)1 (P)1 (protein)1 (Cer)1 (Ino-P)1; (GlcN)1 (Man)4 (EtN)2 (P)2 (protein)1 (Ino-P)1; (GlcN)1 (Man)4 (EtN)1 (P)1 (protein)1 (Ino-P)1

This pathway is Glycosylphosphatidylinositol (GPI)-anchor biosynthesis - Rattus norvegicus (rat).
KEGG pathway rno00563
Class: Metabolism > Glycan biosynthesis and metabolism

Cell surface proteins can be attached to the cell membrane via the glycolipid structure called glycosylphosphatidylinositol (GPI) anchor. Hundreds of GPI-anchored proteins have been identified in many eukaryotes ranging from protozoa and fungi to mammals. All protein-linked GPI anchors share a common core structure, characterized by the substructure Man (a1-4) GlcN (a1-6) myo-inositol-1P-lipid. Biosynthesis of GPI anchors proceeds in three stages: (i) preassembly of a GPI precursor in the ER membrane, (ii) attachment of the GPI to the C-terminus of a newly synthesized protein in the lumen of the ER, and (iii) lipid remodeling and/or carbohydrate side-chain modifications in the ER and the Golgi. Defects of GPI anchor biosynthesis gene result in a genetic disorder, paroxysmal nocturnal hemoglobinuria.

[Modules complete in this genome]
  GPI-anchor biosynthesis, core oligosaccharide (M00065)
  GPI-anchor remodeling (M00983)

[Related pathways]
  N-Glycan biosynthesis; Glycerophospholipid metabolism

[References]
  Eisenhaber B et al. Enzymes and auxiliary factors for GPI lipid anchor biosynthesis and post-translational transfer to proteins. Bioessays 25:367-85 (2003) doi:10.1002/bies.10254
  Kinoshita T and Inoue N. Dissecting and manipulating the pathway for glycosylphos-phatidylinositol-anchor biosynthesis. Curr Opin Chem Biol 4:632-8 (2000) doi:10.1016/S1367-5931(00)00151-4
  Fankhauser C et al. Structures of glycosylphosphatidylinositol membrane anchors from Saccharomyces cerevisiae. J Biol Chem 268:26365-74 (1993) PMID:8253761
  Murakami Y et al. PIG-W is critical for inositol acylation but not for flipping of glycosylphosphatidylinositol-anchor. Mol Biol Cell 14:4285-95 (2003) doi:10.1091/mbc.E03-03-0193
  Benachour A et al. Deletion of GPI7, a yeast gene required for addition of a side chain to the glycosylphosphatidylinositol (GPI) core structure, affects GPI protein transport, remodeling, and cell wall integrity. J Biol Chem 274:15251-61 (1999) doi:10.1074/jbc.274.21.15251
  Tanaka S et al. Inositol deacylation of glycosylphosphatidylinositol-anchored proteins is mediated by mammalian PGAP1 and yeast Bst1p. J Biol Chem 279:14256-63 (2004) doi:10.1074/jbc.M313755200
  Hong Y et al. Human PIG-U and yeast Cdc91p are the fifth subunit of GPI transamidase that attaches GPI-anchors to proteins. Mol Biol Cell 14:1780-9 (2003) doi:10.1091/mbc.E02-12-0794
  Tanaka S et al. [Biosynthesis of GPI-anchored proteins] Tanpakushitsu Kakusan Koso 48:990-6 (2003)
  Kang JY et al. PIG-V involved in transferring the second mannose in glycosylphosphatidylinositol. J Biol Chem 280:9489-97 (2005) doi:10.1074/jbc.M413867200
  Ashida H et al. Mammalian PIG-X and yeast Pbn1p are the essential components of glycosylphosphatidylinositol-mannosyltransferase I. Mol Biol Cell 16:1439-48 (2005) doi:10.1091/mbc.E04-09-0802
  Fujita M. [Biosynthesis and remodeling of GPI-anchored proteins]. Seikagaku 85:985-95 (2013)
  Kinoshita T. [Biochemistry of glycosylphosphatidylinositol (GPI) anchored proteins]. Seikagaku 86:626-36 (2014)
  Fujita M et al. GPI glycan remodeling by PGAP5 regulates transport of GPI-anchored proteins from the ER to the Golgi. Cell 139:352-65 (2009) doi:10.1016/j.cell.2009.08.040
  Kinoshita T and Fujita M. Biosynthesis of GPI-anchored proteins: special emphasis on GPI lipid remodeling. J Lipid Res 57:6-24 (2016) doi:10.1194/jlr.R063313
  Yang G and Banfield DK. Cdc1p is a Golgi-localized glycosylphosphatidylinositol-anchored protein  remodelase. Mol Biol Cell 31:2883-2891 (2020) doi:10.1091/mbc.E20-08-0539
  Kinoshita T. Biosynthesis and biology of mammalian GPI-anchored proteins. Open Biol 10:190290 (2020) doi:10.1098/rsob.190290
